Trehalose biosynthesis in Metallosphaera hakonensis JCM 8857 = DSM 7519

Class: Glycan biosynthesis. Proteins placed by automatic annotation (unreviewed entries).

Other members. Genes: treZ (DFR87_00665, A0A2U9IR20)
